Pathway: Caprolactam degradation - Ruania halotolerans
KEGG pathway rhal00930
Organism: Ruania halotolerans (Prokaryotes > Bacteria > Actinomycetota > Ruania)
The steps and any description are KEGG's general ones. This genome's genes are matched to them by orthology.
Class: Metabolism > Xenobiotics biodegradation and metabolism

[Reactions]
  epsilon-Caprolactone => 6-Hydroxyhexanoic acid. epsilon-Caprolactone + H2O <=> 6-Hydroxyhexanoic acid (R03751, EC 3.1.1.17). Catalysed by gluconolactonase: LQF10_02680.
  6-Hydroxyhexanoic acid => Adipate semialdehyde. 6-Hydroxyhexanoic acid + NADP+ <=> Adipate semialdehyde + NADPH + H+ (R05231, EC 1.1.1.2). Catalysed by alcohol dehydrogenase (NADP+): LQF10_16360.
  Adipate semialdehyde => Adipate. Adipate semialdehyde + NADP+ + H2O <=> Adipate + NADPH + H+ (R05099, EC 1.2.1.4). Catalysed by NADP-dependent aldehyde dehydrogenase: LQF10_17490.
